MapMan bin: RNA processing > pre-mRNA splicing > U2-type-intron-specific major spliceosome > U2 small nuclear ribonucleoprotein particle (snRNP) > splicing factor 3B complex > component SF3B5
Species: Vanilla planifolia
Database: MapMan bin assignment (PLAZA 5.0)
Identifier: 16.2.1.2.4.5
Parent bin: RNA processing > pre-mRNA splicing > U2-type-intron-specific major spliceosome > U2 small nuclear ribonucleoprotein particle (snRNP) > splicing factor 3B complex

Genes assigned to this bin (2):
- HPP92_005049
- HPP92_005064
